A KEGG organism pathway
Organism: Streptococcus nidrosiense (Prokaryotes > Bacteria > Bacilli > Streptococcus)
Derived from the reference map by orthology, which does not show that the pathway is active here.
Only part of this genome's gene assignments is listed here.

## Reaction sequence 1 (genes listed for only part of it)
1) D-Glucose 1-phosphate => dTDP-glucose. dTTP + D-Glucose 1-phosphate <=> Diphosphate + dTDP-glucose (R02328, EC 2.7.7.24). Catalysed by glucose-1-phosphate thymidylyltransferase: rfbA (AAFQ93_03605).
2) dTDP-glucose => dTDP-4-oxo-6-deoxy-D-glucose. dTDP-glucose <=> dTDP-4-oxo-6-deoxy-D-glucose + H2O (R06513, EC 4.2.1.46). Catalysed by dTDP-glucose 4,6-dehydratase: rfbB (AAFQ93_03615).
3) dTDP-4-oxo-6-deoxy-D-glucose => dTDP-4-dehydro-beta-L-rhamnose. Reaction R06514.
4) dTDP-4-dehydro-beta-L-rhamnose => dTDP-L-rhamnose. dTDP-L-rhamnose + NADP+ <=> dTDP-4-dehydro-beta-L-rhamnose + NADPH + H+ (R02777, EC 1.1.1.133). Catalysed by dTDP-4-dehydrorhamnose reductase: rfbD (AAFQ93_03620).

## Further reactions
  D-Glucose => D-Glucose 6-phosphate. ATP + D-Glucose <=> ADP + D-Glucose 6-phosphate (R00299, EC 2.7.1.2). Catalysed by glucokinase: AAFQ93_09015.

This pathway is Streptomycin biosynthesis - Streptococcus nidrosiense.
KEGG pathway snid00521
Class: Metabolism > Biosynthesis of other secondary metabolites

## Modules complete in this genome
  dTDP-L-Rha biosynthesis, Glc-1P => dTDP-L-Rha (M00793)
